A KEGG organism pathway
Organism: Staphylococcus pasteuri (Prokaryotes > Bacteria > Bacilli > Staphylococcus)
Derived from the reference map by orthology, which does not show that the pathway is active here.

## Reaction sequence 1 (genes listed for only part of it)
(1) trans,trans-Farnesyl diphosphate => Presqualene diphosphate. 2 trans,trans-Farnesyl diphosphate <=> Diphosphate + Presqualene diphosphate (R00702, EC 2.5.1.96). Catalysed by 4,4'-diapophytoene synthase: STP1_1064.
(2) Presqualene diphosphate => 4,4'-Diapophytoene. Presqualene diphosphate <=> 4,4'-Diapophytoene + Diphosphate (R09793, EC 2.5.1.96). Catalysed by 4,4'-diapophytoene synthase: STP1_1064.
(3) 4,4'-Diapophytoene => 4,4'-Diaponeurosporene. 4,4'-Diapophytoene + 3 FAD <=> 4,4'-Diaponeurosporene + 3 FADH2 (R07653, EC 1.3.8.2). Catalysed by 4,4'-diapophytoene desaturase: STP1_1063.
(4) 4,4'-Diaponeurosporene => 4,4'-Diaponeurosporen-4-al. Reaction R09727. No gene is listed for this step.
(5) 4,4'-Diaponeurosporen-4-al => 4,4'-Diaponeurosporenic acid. 4,4'-Diaponeurosporen-4-al + Reduced acceptor + Oxygen <=> 4,4'-Diaponeurosporenic acid + Acceptor + H2O (R09728, EC 1.2.99.-). Catalysed by 4,4'-diapolycopenoate synthase / 4,4'-diaponeurosporenal dehydrogenase: STP1_0437.
(6) 4,4'-Diaponeurosporenic acid => Glucosyl-4,4'-diaponeurosporenoate. Reaction R07655. No gene is listed for this step.
(7) Glucosyl-4,4'-diaponeurosporenoate => Staphyloxanthin. Reaction R07656. No gene is listed for this step.

## Further reactions
* 4,4'-Diaponeurosporene => 4,4'-Diapolycopene. 4,4'-Diaponeurosporene + FAD <=> 4,4'-Diapolycopene + FADH2 (R09746, EC 1.3.8.2). Catalysed by 4,4'-diapophytoene desaturase: STP1_1063.
* 4,4'-Diapolycopenedial => 4,4'-Diapolycopene-4,4'-dioate. 4,4'-Diapolycopenedial + 2 H2O + 2 Acceptor <=> 4,4'-Diapolycopene-4,4'-dioate + 2 Reduced acceptor (R11914, EC 1.2.99.10). Catalysed by 4,4'-diapolycopenoate synthase / 4,4'-diaponeurosporenal dehydrogenase: STP1_0437.

Name of this pathway: Carotenoid biosynthesis - Staphylococcus pasteuri
KEGG pathway spas00906
Class: Metabolism > Metabolism of terpenoids and polyketides
